One subsystem of EMBL GEMs Dethiosulfovibrio peptidovorans DSM 11002, a genome-scale metabolic model of Dethiosulfovibrio peptidovorans DSM 11002: 3 reactions and 1 gene.
The model file names no subsystems; reactions are grouped by the subsystem or pathway that their identifiers have in BiGG, VMH, KEGG or MetaCyc, so a group may be only a fragment of its pathway.

reaction | equation | compartment | EC | gene rule | PMID
Fatty acid  CoA ligase  hexadecanoate | ATP + CoA + Hexadecanoate (n-C16:0) => AMP + Palmitoyl-CoA (n-C16:0CoA) + Diphosphate | cytosol | 6.2.1.3 | WP_005660771.1 | -
Fatty acid  CoA ligase  hexadecenoate | ATP + CoA + Hexadecenoate (n-C16:1) => AMP + Hexadecenoyl-CoA (n-C16:1CoA) + Diphosphate | cytosol | - | WP_005660771.1 | -
Fatty acid  CoA ligase  octadecenoate | ATP + CoA + Octadecenoate (n-C18:1) => AMP + Octadecenoyl-CoA (n-C18:1CoA) + Diphosphate | cytosol | - | WP_005660771.1 | -

Subsystem: Fatty acid activation